Organism: Neophocaena asiaeorientalis asiaeorientalis. Proteins placed by automatic annotation (unreviewed entries).

Member: NADP-retinol dehydrogenase (EC 1.1.1.300). Genes: RDH10 (A0A341D3L9)
  all-trans-retinol + NADP(+) = all-trans-retinal + NADPH + H(+) [RHEA:25033]
Member: hydroperoxy icosatetraenoate dehydratase (EC 4.2.1.152). Genes: CYP1A1 (A0A341CSB8)
  all-trans-retinol + reduced [NADPH--hemoprotein reductase] + O2 = all-trans-retinal + oxidized [NADPH--hemoprotein reductase] + 2 H2O + H(+) [RHEA:42092]
  17beta-estradiol + reduced [NADPH--hemoprotein reductase] + O2 = 2-hydroxy-17beta-estradiol + oxidized [NADPH--hemoprotein reductase] + H2O + H(+) [RHEA:47212]
  estrone + reduced [NADPH--hemoprotein reductase] + O2 = 2-hydroxyestrone + oxidized [NADPH--hemoprotein reductase] + H2O + H(+) [RHEA:47208]
  estrone + reduced [NADPH--hemoprotein reductase] + O2 = 4-hydroxyestrone + oxidized [NADPH--hemoprotein reductase] + H2O + H(+) [RHEA:47292]
  17beta-estradiol + reduced [NADPH--hemoprotein reductase] + O2 = 4-hydroxy-17beta-estradiol + oxidized [NADPH--hemoprotein reductase] + H2O + H(+) [RHEA:47280]
  (4Z,7Z,10Z,13Z,16Z,19Z)-docosahexaenoate + reduced [NADPH--hemoprotein reductase] + O2 = (19R,20S)-epoxy-(4Z,7Z,10Z,13Z,16Z)-docosapentaenoate + oxidized [NADPH--hemoprotein reductase] + H2O + H(+) [RHEA:52120]
  (5Z,8Z,11Z,14Z)-eicosatetraenoate + reduced [NADPH--hemoprotein reductase] + O2 = (14R,15S)-epoxy-(5Z,8Z,11Z)-eicosatrienoate + oxidized [NADPH--hemoprotein reductase] + H2O + H(+) [RHEA:49860]
  all-trans-retinal + reduced [NADPH--hemoprotein reductase] + O2 = all-trans-retinoate + oxidized [NADPH--hemoprotein reductase] + H2O + 2 H(+) [RHEA:42088]
  (5S)-hydroperoxy-(6E,8Z,11Z,14Z)-eicosatetraenoate = 5-oxo-(6E,8Z,11Z,14Z)-eicosatetraenoate + H2O [RHEA:48632]
  (13S)-hydroperoxy-(9Z,11E)-octadecadienoate = 13-oxo-(9Z,11E)-octadecadienoate + H2O [RHEA:48716]
  (12S)-hydroperoxy-(5Z,8Z,10E,14Z)-eicosatetraenoate = 12-oxo-(5Z,8Z,10E,14Z)-eicosatetraenoate + H2O [RHEA:37947]
  (15S)-hydroperoxy-(5Z,8Z,11Z,13E)-eicosatetraenoate = 15-oxo-(5Z,8Z,11Z,13E)-eicosatetraenoate + H2O [RHEA:48636]
  (5Z,8Z,11Z,14Z,17Z)-eicosapentaenoate + reduced [NADPH--hemoprotein reductase] + O2 = (17R,18S)-epoxy-(5Z,8Z,11Z,14Z)-eicosatetraenoate + oxidized [NADPH--hemoprotein reductase] + H2O + H(+) [RHEA:39779]
  (5Z,8Z,11Z,14Z)-eicosatetraenoate + reduced [NADPH--hemoprotein reductase] + O2 = 19-hydroxy-(5Z,8Z,11Z,14Z)-eicosatetraenoate + oxidized [NADPH--hemoprotein reductase] + H2O + H(+) [RHEA:39759]
Member: hydroperoxy icosatetraenoate dehydratase (EC 4.2.1.152). Genes: LOC112410949 (A0A341CS68)
  all-trans-retinol + reduced [NADPH--hemoprotein reductase] + O2 = all-trans-retinal + oxidized [NADPH--hemoprotein reductase] + 2 H2O + H(+) [RHEA:42092]
  17beta-estradiol + reduced [NADPH--hemoprotein reductase] + O2 = 2-hydroxy-17beta-estradiol + oxidized [NADPH--hemoprotein reductase] + H2O + H(+) [RHEA:47212]
  estrone + reduced [NADPH--hemoprotein reductase] + O2 = 4-hydroxyestrone + oxidized [NADPH--hemoprotein reductase] + H2O + H(+) [RHEA:47292]
  estrone + reduced [NADPH--hemoprotein reductase] + O2 = 2-hydroxyestrone + oxidized [NADPH--hemoprotein reductase] + H2O + H(+) [RHEA:47208]
  (5Z,8Z,11Z,14Z)-eicosatetraenoate + reduced [NADPH--hemoprotein reductase] + O2 = (14R,15S)-epoxy-(5Z,8Z,11Z)-eicosatrienoate + oxidized [NADPH--hemoprotein reductase] + H2O + H(+) [RHEA:49860]
  (4Z,7Z,10Z,13Z,16Z,19Z)-docosahexaenoate + reduced [NADPH--hemoprotein reductase] + O2 = (19R,20S)-epoxy-(4Z,7Z,10Z,13Z,16Z)-docosapentaenoate + oxidized [NADPH--hemoprotein reductase] + H2O + H(+) [RHEA:52120]
  17beta-estradiol + reduced [NADPH--hemoprotein reductase] + O2 = 4-hydroxy-17beta-estradiol + oxidized [NADPH--hemoprotein reductase] + H2O + H(+) [RHEA:47280]
  all-trans-retinal + reduced [NADPH--hemoprotein reductase] + O2 = all-trans-retinoate + oxidized [NADPH--hemoprotein reductase] + H2O + 2 H(+) [RHEA:42088]
  (12S)-hydroperoxy-(5Z,8Z,10E,14Z)-eicosatetraenoate = 12-oxo-(5Z,8Z,10E,14Z)-eicosatetraenoate + H2O [RHEA:37947]
  (13S)-hydroperoxy-(9Z,11E)-octadecadienoate = 13-oxo-(9Z,11E)-octadecadienoate + H2O [RHEA:48716]
  (5S)-hydroperoxy-(6E,8Z,11Z,14Z)-eicosatetraenoate = 5-oxo-(6E,8Z,11Z,14Z)-eicosatetraenoate + H2O [RHEA:48632]
  (15S)-hydroperoxy-(5Z,8Z,11Z,13E)-eicosatetraenoate = 15-oxo-(5Z,8Z,11Z,13E)-eicosatetraenoate + H2O [RHEA:48636]
  (5Z,8Z,11Z,14Z,17Z)-eicosapentaenoate + reduced [NADPH--hemoprotein reductase] + O2 = (17R,18S)-epoxy-(5Z,8Z,11Z,14Z)-eicosatetraenoate + oxidized [NADPH--hemoprotein reductase] + H2O + H(+) [RHEA:39779]
  (5Z,8Z,11Z,14Z)-eicosatetraenoate + reduced [NADPH--hemoprotein reductase] + O2 = 19-hydroxy-(5Z,8Z,11Z,14Z)-eicosatetraenoate + oxidized [NADPH--hemoprotein reductase] + H2O + H(+) [RHEA:39759]
Member: hydroperoxy icosatetraenoate dehydratase (EC 4.2.1.152). Genes: CYP1A1 (A0A341CUU2)
  all-trans-retinol + reduced [NADPH--hemoprotein reductase] + O2 = all-trans-retinal + oxidized [NADPH--hemoprotein reductase] + 2 H2O + H(+) [RHEA:42092]
  17beta-estradiol + reduced [NADPH--hemoprotein reductase] + O2 = 2-hydroxy-17beta-estradiol + oxidized [NADPH--hemoprotein reductase] + H2O + H(+) [RHEA:47212]
  estrone + reduced [NADPH--hemoprotein reductase] + O2 = 4-hydroxyestrone + oxidized [NADPH--hemoprotein reductase] + H2O + H(+) [RHEA:47292]
  estrone + reduced [NADPH--hemoprotein reductase] + O2 = 2-hydroxyestrone + oxidized [NADPH--hemoprotein reductase] + H2O + H(+) [RHEA:47208]
  (5Z,8Z,11Z,14Z)-eicosatetraenoate + reduced [NADPH--hemoprotein reductase] + O2 = (14R,15S)-epoxy-(5Z,8Z,11Z)-eicosatrienoate + oxidized [NADPH--hemoprotein reductase] + H2O + H(+) [RHEA:49860]
  (4Z,7Z,10Z,13Z,16Z,19Z)-docosahexaenoate + reduced [NADPH--hemoprotein reductase] + O2 = (19R,20S)-epoxy-(4Z,7Z,10Z,13Z,16Z)-docosapentaenoate + oxidized [NADPH--hemoprotein reductase] + H2O + H(+) [RHEA:52120]
  17beta-estradiol + reduced [NADPH--hemoprotein reductase] + O2 = 4-hydroxy-17beta-estradiol + oxidized [NADPH--hemoprotein reductase] + H2O + H(+) [RHEA:47280]
  all-trans-retinal + reduced [NADPH--hemoprotein reductase] + O2 = all-trans-retinoate + oxidized [NADPH--hemoprotein reductase] + H2O + 2 H(+) [RHEA:42088]
  (5S)-hydroperoxy-(6E,8Z,11Z,14Z)-eicosatetraenoate = 5-oxo-(6E,8Z,11Z,14Z)-eicosatetraenoate + H2O [RHEA:48632]
  (13S)-hydroperoxy-(9Z,11E)-octadecadienoate = 13-oxo-(9Z,11E)-octadecadienoate + H2O [RHEA:48716]
  (12S)-hydroperoxy-(5Z,8Z,10E,14Z)-eicosatetraenoate = 12-oxo-(5Z,8Z,10E,14Z)-eicosatetraenoate + H2O [RHEA:37947]
  (15S)-hydroperoxy-(5Z,8Z,11Z,13E)-eicosatetraenoate = 15-oxo-(5Z,8Z,11Z,13E)-eicosatetraenoate + H2O [RHEA:48636]
  (5Z,8Z,11Z,14Z,17Z)-eicosapentaenoate + reduced [NADPH--hemoprotein reductase] + O2 = (17R,18S)-epoxy-(5Z,8Z,11Z,14Z)-eicosatetraenoate + oxidized [NADPH--hemoprotein reductase] + H2O + H(+) [RHEA:39779]
  (5Z,8Z,11Z,14Z)-eicosatetraenoate + reduced [NADPH--hemoprotein reductase] + O2 = 19-hydroxy-(5Z,8Z,11Z,14Z)-eicosatetraenoate + oxidized [NADPH--hemoprotein reductase] + H2O + H(+) [RHEA:39759]

Pathway: retinol metabolism (cofactor metabolism) in Neophocaena asiaeorientalis asiaeorientalis.
